C5-Branched dibasic acid metabolism - Thermodesulfovibrio obliviosus
KEGG pathway tob00660
Organism: Thermodesulfovibrio obliviosus (Prokaryotes > Bacteria > Nitrospirota > Thermodesulfovibrio)
Genes are placed on KEGG's reference pathway by orthology. The organism may not use every step.
Only part of this genome's gene assignments is listed here.
Class: Metabolism > Carbohydrate metabolism

[Reactions]
* (R)-2-Methylmalate <=> 2-Methylmaleate. (R)-2-Methylmalate <=> 2-Methylmaleate + H2O (R03896, EC 4.2.1.35). Catalysed by 3-isopropylmalate/(R)-2-methylmalate dehydratase large subunit: leuC (V4D31_03910); 3-isopropylmalate/(R)-2-methylmalate dehydratase small subunit: leuD (V4D31_09215).
* 2-Methylmaleate <=> D-erythro-3-Methylmalate. 2-Methylmaleate + H2O <=> D-erythro-3-Methylmalate (R03898, EC 4.2.1.35). Catalysed by 3-isopropylmalate/(R)-2-methylmalate dehydratase large subunit: leuC; 3-isopropylmalate/(R)-2-methylmalate dehydratase small subunit: leuD.
* Pyruvate => (S)-2-Acetolactate. (S)-2-Acetolactate + CO2 <=> 2 Pyruvate (R00226, EC 2.2.1.6). Catalysed by acetolactate synthase I/II/III large subunit: ilvB (V4D31_06170); acetolactate synthase I/III small subunit: ilvN (V4D31_06175).
